Methionine Biosynthesis (SMP0394040)

Organism: Bacteroides sp. 2_1_22
Category: Metabolite Pathway / Metabolic
Propagated by homology from SMP0000834

Summary:
This pathway shows the biosynthesis of methionine, which is an energy-costly process. Lysine biosynthesis produces L-Aspartate-semialdehyde, which later on is catalyzed to L-homoserine by bifunctional aspartokinase (also named homoserine dehydrogenase) 1 and 2. Homoserine is then activated by O-succinylation to form O-succinyl-L-homoserine via homoserine O-succinyltransferase (metA). Combining with L-cysteine, O-succinyl-L-homoserine form L-cystathionine and succinic acid by cystathionine gamma-synthase (metB). Cleavage of L-cystathionine by cystathionine beta-lyase (metC) or Protein MalY(as ) generates two small molecules: homocysteine and 2-aminoprop-2-enoate. Methionine synthase(MetH) or 5-methyltetrahydropteroyltriglutamate--homocysteine methyltransferase(MetE) will catalyzehomocysteine to form the final product: methionine. In E.coli, MetH can only function with existence of cobalamin (Vitamin B12), which can be available in the guy; without cobalamin, MetE will not be repressed so that it will catalyze the methionine. Methionine can be transported out of cell (into periplasmic space) by leucine efflux transporter.

Genes in the diagram:
HMPREF0102_01826, metA, HMPREF0102_01657, HMPREF0102_03359, HMPREF0102_01641, metH, HMPREF0102_02514, HMPREF0102_00688

Compounds and other labels in the diagram:
2-aminoprop-2-enoate; Coenzyme A; Homocysteine; Hydrogen Ion; L-Aspartate-semialdehyde; L-Cystathionine; L-Cysteine; L-Homoserine; L-Methionine;  N5-methyl--tetrahydropteroyl tri-L-glutamate; NADP; NADPH; O-succinyl-L-homoserine; S-Methylmethionine; Succinic acid; Succinyl-CoA; Tetrahydropteroyltri-L-glutamate